Type II secretion/Type IV pili in Pseudoduganella albidiflava DSM 17472

Genome GCF_004322755.1 (Betaproteobacteria); 22 of 27 orthologous groups present.

- FimT, Type IV pilus assembly protein FimT or FimU (COG4970): EYF70_RS09850 (WP_229420788.1, 222 aa), EYF70_RS14410 (WP_229420864.1, 189 aa), EYF70_RS20065 (WP_131146996.1, 211 aa)
- GspC, Type II secretion system/type IV pili GspC/PulC/PilP protein, contains PDZ domain (COG3031): EYF70_RS27290 (WP_131148172.1, 198 aa)
- GspD, Type II/type III secretion systems/type IV pilus secretin GspD/PulD/PilQ/YscC/InvG/EscC/HrcC,GspD/ SctC family (COG1450): EYF70_RS14365 (WP_229420862.1, 585 aa), EYF70_RS14445 (WP_131146037.1, 649 aa), EYF70_RS27305 (WP_131148175.1, 726 aa)
- GspE, Type II secretion system/type IV pilus assembly ATPase GspE/PulE/PilB (COG2804): EYF70_RS03975 (WP_131144241.1, 589 aa), EYF70_RS05450 (WP_131144503.1, 681 aa), EYF70_RS14430 (WP_131146035.1, 567 aa), EYF70_RS14455 (WP_131146039.1, 564 aa), EYF70_RS20735 (WP_218943705.1, 568 aa), EYF70_RS23555 (WP_174800425.1, 561 aa), EYF70_RS27300 (WP_131148174.1, 476 aa)
- GspF, Type II secretion system/type IV pilus membrane platform protein GspF/PulF/PilC (COG1459): EYF70_RS14425 (WP_131146034.1, 408 aa), EYF70_RS14460 (WP_131146040.1, 401 aa), EYF70_RS20740 (WP_131147103.1, 394 aa), EYF70_RS23560 (WP_131147565.1, 403 aa), EYF70_RS27295 (WP_131148173.1, 406 aa)
- GspL, Type II secretion system/type IV pilus alignment protein GspL/PulL/PilM (COG4972): EYF70_RS14385 (WP_131146027.1, 317 aa), EYF70_RS26590 (WP_165497798.1, 369 aa)
- GspM, Type II secretion system/type IV pilus alignment protein GspM/PulM/PilN (COG3166): EYF70_RS14380 (WP_131146026.1, 235 aa), EYF70_RS20725 (WP_131147101.1, 181 aa), EYF70_RS26585 (WP_131148073.1, 216 aa)
- GspN, Type II secretion system protein GspN/PulN (COG6001): EYF70_RS27310 (WP_131148176.1, 257 aa)
- GspO, Type II secretion system/type IV prepilin peptidase GspO/PulO/PilD (COG1989): EYF70_RS23590 (WP_131147570.1, 291 aa)
- GspO, Type II secretion system/type IV prepilin peptidase GspO/PulO/PilD (COG2165): EYF70_RS14415 (WP_131146032.1, 150 aa), EYF70_RS20695 (WP_131147097.1, 275 aa), EYF70_RS20700 (WP_131147098.1, 129 aa), EYF70_RS20705 (WP_131149232.1, 158 aa), EYF70_RS20745 (WP_131147104.1, 151 aa), EYF70_RS27335 (WP_229420587.1, 127 aa), EYF70_RS27340 (WP_131148181.1, 152 aa), EYF70_RS27345 (WP_131148182.1, 147 aa), EYF70_RS31915 (WP_131144970.1, 176 aa)
- ComE, Type II secretion system/DNA uptake membrane channel ComE/HofQ (COG4796): EYF70_RS20710 (WP_307722062.1, 680 aa), EYF70_RS26570 (WP_229420959.1, 689 aa)
- PulJ, Type II secretion system protein PulJ/XcpW (COG4795): EYF70_RS27330 (WP_131148179.1, 214 aa)
- PilO, Type II secretion system/type IV pilus alignment protein PilO (COG3167): EYF70_RS26580 (WP_131148072.1, 244 aa)
- FimV, Type IV pilus assembly protein FimV (COG3170): EYF70_RS05315 (WP_131144479.1, 954 aa), EYF70_RS21565 (WP_131147235.1, 527 aa)
- PilA, Type IV pilus major pilin PilA (COG4969): EYF70_RS31885 (WP_307722105.1, 157 aa)
- PilE, Type IV pilus minor pilin/pseudopilin PilE (COG4968): EYF70_RS09845 (WP_131145235.1, 140 aa), EYF70_RS20070 (WP_131146997.1, 153 aa)
- PilF, Type IV pilus assembly pilotin PilF, contains TPR repeats (COG3063): EYF70_RS01605 (WP_229420660.1, 403 aa), EYF70_RS06100 (WP_131144612.1, 284 aa), EYF70_RS12830 (WP_165497653.1, 925 aa), EYF70_RS26535 (WP_307722082.1, 562 aa), EYF70_RS27935 (WP_131148286.1, 250 aa), EYF70_RS27970 (WP_165497806.1, 917 aa), EYF70_RS28025 (WP_131148302.1, 922 aa)
- PilT, Type IV pilus retraction ATPase PilT/PilU (COG2805): EYF70_RS24150 (WP_131147669.1, 347 aa)
- PilV, Type IV pilus minor pilin/pseudopilin PilV (COG4967): EYF70_RS09855 (WP_131145237.1, 144 aa), EYF70_RS14405 (WP_131146031.1, 183 aa), EYF70_RS20090 (WP_131147000.1, 179 aa)
- PilW, Type IV pilus minor pilin/pseudopilin PilW (COG4966): EYF70_RS20085 (WP_131146999.1, 305 aa)
- PilX, Type IV pilus assembly protein PilX (COG4726): EYF70_RS09865 (WP_229420790.1, 198 aa), EYF70_RS20080 (WP_131149218.1, 196 aa)
- PilY1, Type IV pilus tip-associated adhesin PilY1 (COG3419): EYF70_RS09870 (WP_229420791.1, 1560 aa), EYF70_RS20075 (WP_165497749.1, 737 aa)
Not found in this genome: EpsS (COG6003), GspS (COG6002), PilJ (COG6004), PilX2 (COG6006), PilY2 (COG6005)
